Organism: Mus musculus
Source: Rat Genome Database disease ontology annotations
Evidence codes: ISO sequence orthology

Genes annotated directly (1):
- Ptprj (protein tyrosine phosphatase receptor type J): ISO from ClinVar; ISO from OMIM

Disease: Thrombocytopenia 10
An autosomal recessive disorder characterized by decreased numbers of platelets apparent from birth or early childhood. Caused by compound heterozygous mutation in the PTPRJ gene on chromosome 11p11.
Identifier: DOID:9008451
Synonyms: THC10; Thrombocytopenia, autosomal recessive, 10
Parent terms: is a thrombocytopenia
